Lipopolysaccharide Biosynthesis / Recycling in Arcobacter anaerophilus IR 1
Subsystem of EMBL GEMs Arcobacter anaerophilus IR 1, a genome-scale metabolic model of Arcobacter anaerophilus IR 1. It holds 33 reactions and 17 genes.
The model file names no subsystems; reactions are grouped by the subsystem or pathway that their identifiers have in BiGG, VMH, KEGG or MetaCyc, so a group may be only a fragment of its pathway.

- D-Arabinose 5-phosphate + H2O + Phosphoenolpyruvate → 3-Deoxy-D-manno-octulosonate 8-phosphate + Phosphate in the cytosol. 3-deoxy -D-manno-octulosonic -acid 8-phosphate synthase (EC 2.5.1.55), encoded by WP_044417901.1.
- H2O + 3-Deoxy-D-manno-octulosonate 8-phosphate → 3-Deoxy-D-manno-2-octulosonate + Phosphate in the cytosol. 3-deoxy-manno-octulosonate-8-phosphatase (EC 3.1.3.45), encoded by WP_044418054.1 or WP_044418443.1.
- CTP + 3-Deoxy-D-manno-2-octulosonate → CMP-3-deoxy-D-manno-octulosonate + Diphosphate in the cytosol. 3-deoxy-manno-octulosonate cytidylyltransferase (EC 2.7.7.38), encoded by WP_044418052.1.
- CMP-3-deoxy-D-manno-octulosonate + 2,3,2'3'-Tetrakis(beta-hydroxymyristoyl)-D-glucosaminyl-1,6-beta-D-glucosamine 1,4'-bisphosphate → CMP + H+ + KDO-lipid IV(A) in the cytosol. 3-deoxy-D-manno-octulosonic acid transferase (EC 2.4.99.12), no gene assigned.
- CMP-3-deoxy-D-manno-octulosonate + KDO-lipid IV(A) → CMP + H+ + KDO(2)-lipid IV(A) in the cytosol. 3-deoxy-D-manno-octulosonic acid transferase (EC 2.4.99.13), no gene assigned.
- Dodecanoyl-ACP (n-C12:0ACP) + KDO(2)-lipid IV(A) → Acyl carrier protein + KDO(2)-lipid IV(A) with laurate in the cytosol. Endotoxin Synthesis (lauroyl transferase) (EC 2.3.1.241), no gene assigned.
- (R)-3-Hydroxytetradecanoyl-[acyl-carrier protein] + UDP-N-acetyl-D-glucosamine ⇌ Acyl carrier protein + UDP-3-O-(3-hydroxytetradecanoyl)-N-acetylglucosamine in the cytosol. UDP-N-acetylglucosamine acyltransferase (EC 2.3.1.129), encoded by WP_044419353.1 or (WP_044416373.1 and WP_044419353.1).
- H2O + UDP-3-O-(3-hydroxytetradecanoyl)-N-acetylglucosamine → Acetate + UDP-3-O-(3-hydroxytetradecanoyl)-D-glucosamine in the cytosol. UDP-3-O-acetylglucosamine deacetylase (EC 3.5.1.108), no gene assigned.
- (R)-3-Hydroxytetradecanoyl-[acyl-carrier protein] + UDP-3-O-(3-hydroxytetradecanoyl)-D-glucosamine → Acyl carrier protein + H+ + UDP-2,3-bis(3-hydroxytetradecanoyl)glucosamine in the cytosol. UDP-3-O-(3-hydroxymyristoyl)glucosamine acyltransferase (EC 2.3.1.191), no gene assigned.
- 2,3-Bis(3-hydroxytetradecanoyl)-beta-D-glucosaminyl 1-phosphate + UDP-2,3-bis(3-hydroxytetradecanoyl)glucosamine → H+ + Lipid A Disaccharide + UDP in the cytosol. Lipid A disaccaride synthase (EC 2.4.1.182), no gene assigned.
- ATP + Lipid A Disaccharide → ADP + H+ + 2,3,2'3'-Tetrakis(beta-hydroxymyristoyl)-D-glucosaminyl-1,6-beta-D-glucosamine 1,4'-bisphosphate in the cytosol. Tetraacyldisaccharide 4'kinase (EC 2.7.1.130), encoded by WP_044418560.1.
- H2O + UDP-2,3-bis(3-hydroxytetradecanoyl)glucosamine → 2 H+ + 2,3-Bis(3-hydroxytetradecanoyl)-beta-D-glucosaminyl 1-phosphate + UMP in the cytosol. UDP-sugar hydrolase (EC 3.6.1.54), encoded by WP_044419339.1.
- KDO(2)-lipid IV(A) with laurate + Myristoyl-ACP (n-C14:0ACP) → Acyl carrier protein + KDO(2)-lipid (A) in the cytosol. Endotoxin Synthesis (myristoyl transferase) (EC 2.3.1.243), no gene assigned.
- ADP-L-glycero-D-manno-heptose + KDO(2)-lipid (A) → ADP + H+ + Heptosyl-kdo2-lipidA in the cytosol. Heptosyltransferase I (LPS core synthesis) (EC 2.4), no gene assigned.
- ADP-L-glycero-D-manno-heptose + Heptosyl-kdo2-lipidA → ADP + H+ + Heptosyl-heptosyl-kdo2-lipidA in the cytosol. Heptosyltransferase II (LPS core synthesis) (EC 2), encoded by WP_044418814.1.
- Heptosyl-heptosyl-kdo2-lipidA + UDPglucose → H+ + UDP + Glucosyl-heptosyl-heptosyl-kdo2-lipidA in the cytosol. Glucosyltransferase (LPS core synthesis) (glucosyl-(1->4Hep1)-heptosyl-(1->3)-heptosyl-(1->5)-kdo2-lipidA), encoded by WP_044418019.1.
- ADP-L-glycero-D-manno-heptose + Glucosyl-heptosyl-heptosyl-kdo2-lipidA → ADP + H+ + Heptosyl-glucosyl-heptosyl-heptosyl-kdo2-lipidA in the cytosol. Heptosyltransferase (LPS core synthesis) (heptosyl-(1->3Hep2)-glucosyl-(1->4Hep1)-heptosyl-(1->3)-heptosyl-(1->5)-kdo2-lipidA), no gene assigned.
- ATP [cytosol] + H2O [cytosol] + Heptosyl-glucosyl-heptosyl-heptosyl-kdo2-lipidA [cytosol] → ADP [cytosol] + H+ [cytosol] + Phosphate [cytosol] + Heptosyl-glucosyl-heptosyl-heptosyl-kdo2-lipidA [periplasm]. Geobacter metallireucens modelified lipid A transport via ABC system (periplasm), encoded by WP_044418234.1.
- Undecaprenyl phosphate-4-amino-4-deoxy-L-arabinose + Heptosyl-glucosyl-heptosyl-heptosyl-kdo2-lipidA → Undecaprenyl phosphate + 4-Amino-4-deoxy-L-arabinose modified core oligosaccharide lipid A (G. metallireducens, variant 1) in the periplasm. 4-amino-4-deoxy-L-arabinotransferase (LPS lipid A modification, periplasmic face of membrane)), no gene assigned.
- ATP [cytosol] + H2O [cytosol] + 4-Amino-4-deoxy-L-arabinose modified core oligosaccharide lipid A (G. metallireducens, variant 1) [periplasm] → ADP [cytosol] + H+ [cytosol] + Phosphate [cytosol] + 4-Amino-4-deoxy-L-arabinose modified core oligosaccharide lipid A (G. metallireducens, variant 1) [extracellular space]. G. metallireducens core lipid A transport via ABC system (periplasm to extracellular), no gene assigned.
- Undecaprenyl phosphate [periplasm] → Undecaprenyl phosphate [cytosol]. Undecaprenyl phosphate transport (cytoplasm to periplasm), no gene assigned.
- Undecaprenyl phosphate + UDPgalactose → UMP + Undecaprenyl-diphosphate-galactose in the cytosol. Galactosyltransferase LPS O antigen biosynthesis, no gene assigned.
- DTDP-L-rhamnose + Undecaprenyl-diphosphate-galactose → DTDP + H+ + Undecaprenyl-diphosphate-galactose-rhamnose in the cytosol. Rhamnosyl transferase LPS O antigen biosynthesis, no gene assigned.
- GDP-D-mannose + Undecaprenyl-diphosphate-galactose-rhamnose → GDP + H+ + Undecaprenyl-diphosphate-galactose-rhamnose-mannose in the cytosol. Mannosyl transferase LPS O antigen biosynthesis, no gene assigned.
- Undecaprenyl-diphosphate-galactose-rhamnose-mannose + CDP-abequose → CDP + H+ + Undecaprenyl diphosphate galactose-rhamnose-mannose-abequose in the cytosol. Abequosyl transferase LPS O antigen biosynthesis, no gene assigned.
- Sedoheptulose 7-phosphate → D-Glycero-D-manno-heptose 7-phosphate in the cytosol. Sedoheptulose 7-phosphate isomerase (EC 5.3.1.28), encoded by WP_044418075.1.
- ATP + D-Glycero-D-manno-heptose 7-phosphate → ADP + D-Glycero-D-manno-heptose 1,7-bisphosphate + H+ in the cytosol. D-glycero-D-manno-heptose 7-phosphate kinase, encoded by WP_044418073.1.
- D-Glycero-D-manno-heptose 1,7-bisphosphate + H2O → D-Glycero-D-manno-heptose 1-phosphate + Phosphate in the cytosol. D-glycero-D-manno-heptose 1,7-bisphosphate phosphatase, encoded by WP_044415702.1.
- ATP + D-Glycero-D-manno-heptose 1-phosphate + H+ → ADP-D-glycero-D-manno-heptose + Diphosphate in the cytosol. D-glycero-D-manno-hepose 1-phosphate adenyltransferase (EC 2.7.7.70), encoded by WP_044418073.1.
- ADP-D-glycero-D-manno-heptose → ADP-L-glycero-D-manno-heptose in the cytosol. ADP-D-glycero-D-manno-heptose epimerase (EC 5.1.3.20), encoded by WP_044418067.1.
- NAD+ + UDP-D-glucuronate → CO2 + NADH + UDP-4-keto-pyranose in the cytosol. UDP-glucuronate C-4'' decarboxylase (EC 1.1.1.305), no gene assigned.
- L-Glutamate + UDP-4-keto-pyranose ⇌ 2-Oxoglutarate + Uridine 5''-diphospho-{beta}-4-deoxy-4-amino-L-arabinose in the cytosol. UDP-4''-ketopentose:UDP-4-amino-4-deoxy-L-arabinose aminotransferase (EC 2.6.1.87), encoded by WP_044418558.1 or WP_044419392.1.
- Undecaprenyl phosphate-4-amino-4-deoxy-L-arabinose [cytosol] → Undecaprenyl phosphate-4-amino-4-deoxy-L-arabinose [periplasm]. Transport (cytoplasm to periplasm), no gene assigned.

Genes: WP_044418067.1, WP_044418019.1, WP_044418234.1, WP_044418073.1, WP_044415702.1, WP_044418814.1, WP_044418052.1, WP_044418054.1, WP_044418443.1, WP_044417901.1, WP_044418075.1, WP_044418560.1, WP_044419353.1, WP_044416373.1, WP_044418558.1, WP_044419392.1, WP_044419339.1